# Circadian rhythm - Mustela lutreola (European mink)
KEGG pathway mlk04710
Organism: Mustela lutreola (European mink) (Eukaryotes > Animals > Mammals > Carnivora)
The steps and any description are KEGG's general ones. This genome's genes are matched to them by orthology.
Class: Organismal Systems > Environmental adaptation

Circadian rhythm is an internal biological clock, which enables to sustain an approximately 24-hour rhythm in the absence of environmental cues. In mammals, the circadian clock mechanism consists of cell-autonomous transcription-translation feedback loops that drive rhythmic, 24-hour expression patterns of core clock components. The first negative feedback loop is a rhythmic transcription of period genes (PER1, PER2, and PER3) and chryptochrome genes (CRY1 and CRY2). PER and CRY proteins form a heterodimer, which acts on the CLOCK/BMAL1 heterodimer to repress its own transcription. PER and CRY proteins are phosphorylated by casein kinase epsilon (CKIepsilon), which leads to degradation and restarting of the cycle. The second loop is a positive feedback loop driven by the CLOCK/BMAL1 heterodimer, which initiates transcription of target genes containing E-box cis-regulatory enhancer sequences.

Interactions and regulation (reference wiring, genes placed by orthology):
* RORA/RORB/RORC is linked to NFIL3, BMAL1 and CRY2/CRY1 (relation type not given).
* CREB1 is linked to PER1/PER2/PER3 (relation type not given).
* NR1D1/NR1D2 is linked to NFIL3, BMAL1 and CRY2/CRY1 (relation type not given).
* NFIL3 is linked to RORA/RORB/RORC, NR1D1/NR1D2 and PER1/PER2/PER3 (relation type not given).
* BHLHE40/BHLHE41 is linked to BMAL1 (relation type not given).
* DBP is linked to RORA/RORB/RORC, NR1D1/NR1D2 and PER1/PER2/PER3 (relation type not given).
* The complex of CRY2/CRY1 + PER2 + CSNK1D/CSNK1E is linked to the complex of BMAL1 + CLOCK/NPAS2 (relation type not given).
* The complex of BMAL1 + CLOCK/NPAS2 is linked to CRY2/CRY1, PER1/PER2/PER3, BHLHE40/BHLHE41, DBP and NR1D1/NR1D2 (relation type not given).
* CSNK1D/CSNK1E is linked to PER1/PER2/PER3 (relation type not given).
* The complex of RBX1 group (RBX1, CUL1, SKP1, 131827695 [SKP1]) + BTRC/FBXW11/131831521 [FBXW1_11] is linked to PER1/PER2/PER3 (relation type not given).
* The complex of RBX1 group + 131832070 [FBXL21] is linked to CRY2/CRY1 (relation type not given).
* 131832070 [FBXL21] is linked to FBXL3 (relation type not given).
* The complex of RBX1 group + FBXL3 is linked to CRY2/CRY1 (relation type not given).
* PRKAA2 group (PRKAA2, PRKAA1, PRKAB2, PRKAB1, PRKAG3, PRKAG2, PRKAG1) is linked to CRY2/CRY1 (relation type not given).

Genes:
* CLOCK (131823976): circadian locomoter output cycles protein kaput isoform X1 [K02223; EC 2.3.1.48]
* CRY2 (131811883): cryptochrome [K02295]
* CRY1 (131839379): cryptochrome [K02295]
* BMAL1 (131809464): basic helix-loop-helix ARNT-like protein 1 isoform X1 [K02296]
* PER2 (131827274): period circadian protein 2 [K02633]
* 131827695: S-phase kinase-associated protein 1 [K03094]
* SKP1 (131832040): S-phase kinase-associated protein 1 [K03094]
* CUL1 (131829905): cullin-1 [K03347]
* BTRC (131828523): F-box/WD repeat-containing protein 1A isoform X1 [K03362]
* 131831521: F-box and WD-40 domain protein 1/11 [K03362]
* FBXW11 (131831911): F-box/WD repeat-containing protein 11 isoform X1 [K03362]
* NR1D1 (131816904): nuclear receptor subfamily 1 group D member 1 [K03728]
* BHLHE40 (131824161): class E basic helix-loop-helix protein 40 [K03729]
* BHLHE41 (131838933): class E basic helix-loop-helix protein 41 [K03730]
* RBX1 (131839520): E3 ubiquitin-protein ligase RBX1 isoform X1 [K03868; EC 2.3.2.32]
* CREB1 (131827517): cyclic AMP-responsive element-binding protein 1 isoform X1 [K05870]
* PRKAA2 (131808931): 5'-AMP-activated protein kinase catalytic subunit alpha-2 isoform X1 [K07198; EC 2.7.11.31]
* PRKAA1 (131831692): 5'-AMP-activated protein kinase catalytic subunit alpha-1 isoform X1 [K07198; EC 2.7.11.31]
* PRKAB2 (131809476): 5'-AMP-activated protein kinase subunit beta-2 isoform X1 [K07199]
* PRKAB1 (131810835): 5'-AMP-activated protein kinase subunit beta-1 [K07199]
* PRKAG3 (131827445): 5'-AMP-activated protein kinase subunit gamma-3 [K07200]
* PRKAG2 (131829962): 5'-AMP-activated protein kinase subunit gamma-2 isoform X1 [K07200]
* PRKAG1 (131838812): 5'-AMP-activated protein kinase subunit gamma-1 isoform X1 [K07200]
* NR1D2 (131824484): nuclear receptor subfamily 1 group D member 2 [K08531]
* RORA (131835882): nuclear receptor ROR-alpha isoform X1 [K08532]
* RORB (131812716): nuclear receptor ROR-beta [K08533]
* RORC (131810420): nuclear receptor ROR-gamma isoform X1 [K08534]
* CSNK1D (131815686): casein kinase 1, delta [K08959; EC 2.7.11.1]
* CSNK1E (131839472): casein kinase I isoform X1 [K08960; EC 2.7.11.1]
* NPAS2 (131808484): neuronal PAS domain-containing protein 2 isoform X1 [K09026]
* DBP (131817453): D site-binding protein [K09056]
* NFIL3 (131812521): nuclear factor interleukin-3-regulated protein [K09059]
* FBXL3 (131814067): F-box and leucine-rich repeat protein 3 [K10269]
* 131832070: F-box and leucine-rich repeat protein 21 [K10287]
* PER1 (131817055): period circadian protein 1 [K21944]
* PER3 (131809901): period circadian protein 3 [K21945]
